Glycolysis in Clytia hemisphaerica

Class: Carbohydrate degradation. Proteins placed by automatic annotation (unreviewed entries).

Sub-pathway: D-glyceraldehyde 3-phosphate and glycerone phosphate from D-glucose
Step 1 of 4: hexokinase (EC 2.7.1.1); glucokinase (EC 2.7.1.2). Genes: CLYHEMG011187 (A0A7M5VFT6)
  D-glucose + ATP = D-glucose 6-phosphate + ADP + H(+) [RHEA:17825]
  a D-hexose + ATP = a D-hexose 6-phosphate + ADP + H(+) [RHEA:22740]
  D-fructose + ATP = D-fructose 6-phosphate + ADP + H(+) [RHEA:16125]
Step 3 of 4: 6-phosphofructokinase (EC 2.7.1.11). Genes: CLYHEMG017852 (A0A7M5X4G7)
  beta-D-fructose 6-phosphate + ATP = beta-D-fructose 1,6-bisphosphate + ADP + H(+) [RHEA:16109]
Step 4 of 4: fructose-bisphosphate aldolase (EC 4.1.2.13). Genes: CLYHEMG004416 (A0A7M5V6F9)
  beta-D-fructose 1,6-bisphosphate = D-glyceraldehyde 3-phosphate + dihydroxyacetone phosphate [RHEA:14729]

Sub-pathway: D-glyceraldehyde 3-phosphate from glycerone phosphate
Step 1 of 1: triose-phosphate isomerase (EC 5.3.1.1). Genes: CLYHEMG013199 (A0A7M5WUA6)
  D-glyceraldehyde 3-phosphate = dihydroxyacetone phosphate [RHEA:18585]

Sub-pathway: pyruvate from D-glyceraldehyde 3-phosphate
Step 1 of 5: glyceraldehyde-3-phosphate dehydrogenase (phosphorylating) (EC 1.2.1.12); glyceraldehyde-3-phosphate dehydrogenase (NAD(P)(+)) (phosphorylating) (EC 1.2.1.59). Genes: CLYHEMG003864 (A0A7M5TYQ2)
  D-glyceraldehyde 3-phosphate + phosphate + NAD(+) = (2R)-3-phospho-glyceroyl phosphate + NADH + H(+) [RHEA:10300]
Step 2 of 5: phosphoglycerate kinase (EC 2.7.2.3). Genes: CLYHEMG010493 (A0A7M5VEZ4)
  (2R)-3-phosphoglycerate + ATP = (2R)-3-phospho-glyceroyl phosphate + ADP [RHEA:14801]
Step 4 of 5: phosphopyruvate hydratase (EC 4.2.1.11). Genes: CLYHEMG000471 (A0A7M5UKA0)
  (2R)-2-phosphoglycerate = phosphoenolpyruvate + H2O [RHEA:10164]
Step 5 of 5: pyruvate kinase (EC 2.7.1.40). Genes: CLYHEMG009030 (A0A7M5VES8), CLYHEMG025323 (A0A7M5XLF1)
  pyruvate + ATP = phosphoenolpyruvate + ADP + H(+) [RHEA:18157]

Not placed at a step:
Other members. Genes: CLYHEMG007862 (A0A7M5V5F4), CLYHEMG017963 (A0A7M5X7A1)
